Glycogen metabolism in Monopterus albus

Class: Glycan biosynthesis. Proteins placed by automatic annotation (unreviewed entries).

Other members. Genes: ENSMALG00000013235.1 (A0A3Q3JHP7), ENSMALG00000013184.1 (A0A3Q3JHS8), ENSMALG00000020561.1 (A0A3Q3K7D3), ENSMALG00000020535.1 (A0A3Q3KIZ1)
